Polypeptide chain elongation in Deinococcus budaensis

Class: Protein biosynthesis. Proteins placed by automatic annotation (unreviewed entries).

Other members. Genes: efp (HNQ09_002423, A0A7W8LQV2)
